Taurine and hypotaurine metabolism - Apis cerana (Asiatic honeybee)
KEGG pathway acer00430
Organism: Apis cerana (Asiatic honeybee) (Eukaryotes > Animals > Insects > Hymenoptera)
Derived from the reference map by orthology, which does not show that the pathway is active here.
Class: Metabolism > Metabolism of other amino acids

Reactions:
  L-Cysteine => 3-Sulfino-L-alanine. L-Cysteine + Oxygen <=> 3-Sulfino-L-alanine (R00893, EC 1.13.11.20). Catalysed by cysteine dioxygenase: 107998788.
  L-Cysteate => Taurine. L-Cysteate <=> Taurine + CO2 (R01682, EC 4.1.1.15, 4.1.1.29). Catalysed by glutamate decarboxylase: Gad1 (107996223); sulfinoalanine decarboxylase / aspartate 1-decarboxylase: 108003417, 108001406, 108000594.
  Taurine => 5-L-Glutamyl-taurine. (5-L-Glutamyl)-peptide + Taurine <=> Peptide + 5-L-Glutamyl-taurine (R01687, EC 2.3.2.2). Catalysed by gamma-glutamyltranspeptidase / glutathione hydrolase / leukotriene-C4 hydrolase: 107998751, 107998234.
  3-Sulfino-L-alanine => Hypotaurine. 3-Sulfino-L-alanine <=> Hypotaurine + CO2 (R02466, EC 4.1.1.15, 4.1.1.29). Catalysed by glutamate decarboxylase: Gad1; sulfinoalanine decarboxylase / aspartate 1-decarboxylase: 108003417, 108001406, 108000594.
  Cysteamine => Hypotaurine. Cysteamine + Oxygen <=> Hypotaurine (R02467, EC 1.13.11.19). Catalysed by cysteamine dioxygenase: 107993536.
